Organism: Lishizhenia tianjinensis. Proteins placed by automatic annotation (unreviewed entries).

Member: D-alanine--D-alanine ligase (EC 6.3.2.4). Genes: ddl (SAMN05216474_2900, A0A1I7BM56)
  2 D-alanine + ATP = D-alanyl-D-alanine + ADP + phosphate + H(+) [RHEA:11224]
Member: UDP-N-acetylmuramate dehydrogenase (EC 1.3.1.98). Genes: murB (SAMN05216474_1337, A0A1I6Z0R1)
  UDP-N-acetyl-alpha-D-muramate + NADP(+) = UDP-N-acetyl-3-O-(1-carboxyvinyl)-alpha-D-glucosamine + NADPH + H(+) [RHEA:12248]
Member: glutamate racemase (EC 5.1.1.3). Genes: murI (SAMN05216474_1850, A0A1I7A2Y9)
  L-glutamate = D-glutamate [RHEA:12813]
Member: UDP-N-acetylmuramoyl-L-alanine--D-glutamate ligase (EC 6.3.2.9). Genes: murD (SAMN05216474_1749, A0A1I6ZZ80)
  UDP-N-acetyl-alpha-D-muramoyl-L-alanine + D-glutamate + ATP = UDP-N-acetyl-alpha-D-muramoyl-L-alanyl-D-glutamate + ADP + phosphate + H(+) [RHEA:16429]
Member: UDP-N-acetylglucosamine 1-carboxyvinyltransferase (EC 2.5.1.7). Genes: murA (SAMN05216474_2930, A0A1I7BN60)
  phosphoenolpyruvate + UDP-N-acetyl-alpha-D-glucosamine = UDP-N-acetyl-3-O-(1-carboxyvinyl)-alpha-D-glucosamine + phosphate [RHEA:18681]
Member: UDP-N-acetylmuramate--L-alanine ligase (EC 6.3.2.8). Genes: murC (SAMN05216474_1745, A0A1I6ZZ48)
  UDP-N-acetyl-alpha-D-muramate + L-alanine + ATP = UDP-N-acetyl-alpha-D-muramoyl-L-alanine + ADP + phosphate + H(+) [RHEA:23372]
Member: UDP-N-acetylmuramoyl-L-alanyl-D-glutamate--2,6-diaminopimelate ligase (EC 6.3.2.13). Genes: murE (SAMN05216474_1751, A0A1I6ZZA5)
  UDP-N-acetyl-alpha-D-muramoyl-L-alanyl-D-glutamate + meso-2,6-diaminopimelate + ATP = UDP-N-acetyl-alpha-D-muramoyl-L-alanyl-gamma-D-glutamyl-meso-2,6-diaminopimelate + ADP + phosphate + H(+) [RHEA:23676]
Member: UDP-N-acetylmuramoyl-tripeptide--D-alanyl-D-alanine ligase (EC 6.3.2.10). Genes: murF (SAMN05216474_2248, A0A1I7AN13)
  D-alanyl-D-alanine + UDP-N-acetyl-alpha-D-muramoyl-L-alanyl-gamma-D-glutamyl-meso-2,6-diaminopimelate + ATP = UDP-N-acetyl-alpha-D-muramoyl-L-alanyl-gamma-D-glutamyl-meso-2,6-diaminopimeloyl-D-alanyl-D-alanine + ADP + phosphate + H(+) [RHEA:28374]
Member: phospho-N-acetylmuramoyl-pentapeptide-transferase (EC 2.7.8.13). Genes: mraY (SAMN05216474_1750, A0A1I6ZZ71)
  UDP-N-acetyl-alpha-D-muramoyl-L-alanyl-gamma-D-glutamyl-meso-2,6-diaminopimeloyl-D-alanyl-D-alanine + di-trans,octa-cis-undecaprenyl phosphate = di-trans,octa-cis-undecaprenyl diphospho-N-acetyl-alpha-D-muramoyl-L-alanyl-D-glutamyl-meso-2,6-diaminopimeloyl-D-alanyl-D-alanine + UMP [RHEA:28386]
Member: undecaprenyldiphospho-muramoylpentapeptide beta-N-acetylglucosaminyltransferase (EC 2.4.1.227). Genes: murG (SAMN05216474_1746, A0A1I6ZZ11)
  di-trans,octa-cis-undecaprenyl diphospho-N-acetyl-alpha-D-muramoyl-L-alanyl-D-glutamyl-meso-2,6-diaminopimeloyl-D-alanyl-D-alanine + UDP-N-acetyl-alpha-D-glucosamine = di-trans,octa-cis-undecaprenyl diphospho-[N-acetyl-alpha-D-glucosaminyl-(1->4)]-N-acetyl-alpha-D-muramoyl-L-alanyl-D-glutamyl-meso-2,6-diaminopimeloyl-D-alanyl-D-alanine + UDP + H(+) [RHEA:31227]
Other members. Genes: SAMN05216474_0681 (A0A1I6Y5R6), SAMN05216474_1820 (A0A1I7A1U2)

Pathway: peptidoglycan biosynthesis (cell wall biogenesis) in Lishizhenia tianjinensis.
